RNA biosynthesis > transcriptional co-regulation > PPD-KIX transcriptional co-regulator complex > component *(KIX)
Solanum tuberosum, MapMan bin assignment (Mercator4 v7, UniTato)

Identifier: 14.6.6.2
Parent bin: RNA biosynthesis > transcriptional co-regulation > PPD-KIX transcriptional co-regulator complex

Genes assigned to this bin (2):
- Soltu.DM.07G003520
- Soltu.DM.08G011270
